MapMan bin: Protein homeostasis > ubiquitin-proteasome system > ubiquitin-fold protein conjugation > ubiquitin conjugation (ubiquitylation) > ubiquitin-ligase E3 activities > RING-domain E3 ligase activities > E3 ubiquitin ligase (PIR)
Species: Phyllostachys edulis
Database: MapMan bin assignment (PLAZA 5.0)
Identifier: 19.2.2.1.4.3.7
Parent bin: Protein homeostasis > ubiquitin-proteasome system > ubiquitin-fold protein conjugation > ubiquitin conjugation (ubiquitylation) > ubiquitin-ligase E3 activities > RING-domain E3 ligase activities

Genes assigned to this bin (5):
PH02Gene31435 PH02Gene12504 PH02Gene04292 PH02Gene39155 PH02Gene40287
